One subsystem of Path2Models BMID000000140610, a genome-scale metabolic model of Schizophyllum commune (strain H4-8 / FGSC 9210): 2 reactions and 2 genes.
The model assigns no subsystems; reactions are grouped by the KEGG pathway of their KEGG reaction, so a group may be only a fragment of its pathway. Arrows are two-way because the pipeline did not curate directions.

reaction | equation | compartment | EC | gene rule | PMID
(N-Acetylneuraminyl)-galactosylglucosylceramide N-acetylgalactosaminyltransferase | H(+) + UDP + beta-D-GalNAc-(1->4)-[alpha-Neu5Ac-(2->3)]-beta-D-Gal-(1->4)-beta-D-Glc-(1<->1')-Cer <=> UDP-N-acetyl-alpha-D-galactosamine + alpha-N-acetylneuraminyl-(2->3)-alpha-D-galactosyl-(1->4)-beta-D-glucosyl-(1<->1)-ceramide | intracellular | 2.4.1.165, 2.4.1.92 | SCHCODRAFT_02562591 [SCHCODRAFT_38413] or SCHCODRAFT_066483 [SCHCODRAFT_66483] | -
N-Acetyl-D-galactosaminyl-(N-acetylneuraminyl)-D-galactosyl-D- glucosylceramide N-acetylhexosaminohydrolase | H2O + beta-D-GalNAc-(1->4)-[alpha-Neu5Ac-(2->3)]-beta-D-Gal-(1->4)-beta-D-Glc-(1<->1')-Cer <=> N-acetyl-D-galactosamine + alpha-N-acetylneuraminyl-(2->3)-alpha-D-galactosyl-(1->4)-beta-D-glucosyl-(1<->1)-ceramide | intracellular | 3.2.1.52 | SCHCODRAFT_02562591 [SCHCODRAFT_38413] or SCHCODRAFT_066483 [SCHCODRAFT_66483] | -

Subsystem: Glycosphingolipid biosynthesis - ganglio series